Pathway: Pyruvate metabolism - Colletotrichum destructivum
KEGG pathway cdet00620
Organism: Colletotrichum destructivum (Eukaryotes > Fungi > Ascomycetes > Sordariomycetes)
The steps and any description are KEGG's general ones. This genome's genes are matched to them by orthology.
Class: Metabolism > Carbohydrate metabolism

Pyruvate oxidation, pyruvate => acetyl-CoA (module M00307, complete in this genome):
1) Pyruvate + Thiamin diphosphate => 2-(alpha-Hydroxyethyl)thiamine diphosphate. Pyruvate + Thiamin diphosphate <=> 2-(alpha-Hydroxyethyl)thiamine diphosphate + CO2 (R00014, EC 1.2.4.1). Catalysed by pyruvate dehydrogenase E1 component subunit alpha: CDEST_00922 (87937425); pyruvate dehydrogenase E1 component subunit beta: CDEST_08385 (87944888).
2) 2-(alpha-Hydroxyethyl)thiamine diphosphate + Enzyme N6-(lipoyl)lysine <=> [Dihydrolipoyllysine-residue acetyltransferase] S-acetyldihydrolipoyllysine + Thiamin diphosphate (R03270, EC 1.2.4.1). Catalysed by pyruvate dehydrogenase E1 component subunit alpha: CDEST_00922; pyruvate dehydrogenase E1 component subunit beta: CDEST_08385.
3) [Dihydrolipoyllysine-residue acetyltransferase] S-acetyldihydrolipoyllysine <=> Acetyl-CoA + Enzyme N6-(dihydrolipoyl)lysine. Acetyl-CoA + Enzyme N6-(dihydrolipoyl)lysine <=> CoA + [Dihydrolipoyllysine-residue acetyltransferase] S-acetyldihydrolipoyllysine (R02569, EC 2.3.1.12). Catalysed by pyruvate dehydrogenase E2 component (dihydrolipoyllysine-residue acetyltransferase): CDEST_05774 (87942277).
- Alternative to steps 1-3: Pyruvate => Acetyl-CoA. Pyruvate + CoA + NAD+ <=> Acetyl-CoA + CO2 + NADH + H+ (R00209, EC 1.2.1.104). Catalysed by pyruvate dehydrogenase E1 component subunit alpha: CDEST_00922; pyruvate dehydrogenase E1 component subunit beta: CDEST_08385; dihydrolipoyl dehydrogenase: CDEST_03375 (87939878); pyruvate dehydrogenase E2 component (dihydrolipoyllysine-residue acetyltransferase): CDEST_05774.
4) Enzyme N6-(dihydrolipoyl)lysine <=> Enzyme N6-(lipoyl)lysine. Enzyme N6-(dihydrolipoyl)lysine + NAD+ <=> Enzyme N6-(lipoyl)lysine + NADH + H+ (R07618, EC 1.8.1.4). Catalysed by dihydrolipoyl dehydrogenase: CDEST_03375.

Further reactions:
- (S)-Malate <=> Pyruvate + CO2. (S)-Malate + NADP+ <=> Pyruvate + CO2 + NADPH + H+ (R00216, EC 1.1.1.40). Catalysed by malate dehydrogenase (oxaloacetate-decarboxylating)(NADP+): CDEST_04624 (87941127).
- Acetyl phosphate <=> Acetate. ATP + Acetate <=> ADP + Acetyl phosphate (R00315, EC 2.7.2.1). Catalysed by acetate kinase: CDEST_10101 (87946603).
- Oxaloacetate <=> (S)-Malate. (S)-Malate + NAD+ <=> Oxaloacetate + NADH + H+ (R00342, EC 1.1.1.37). Catalysed by malate dehydrogenase: CDEST_00876 (87937379), CDEST_03969 (87940472), CDEST_05887 (87942390).
- Phosphoenolpyruvate => Pyruvate. ATP + Pyruvate <=> ADP + Phosphoenolpyruvate (R00200, EC 2.7.1.40). Catalysed by pyruvate kinase: CDEST_12867 (87949367).
- Acetyl phosphate => Acetate. Acetyl phosphate + H2O <=> Acetate + Orthophosphate (R00317, EC 3.6.1.7). Catalysed by acylphosphatase: CDEST_09960 (87946462).
- Acetyl-CoA => Acetate. Acetyl-CoA + H2O <=> CoA + Acetate (R00227, EC 3.1.2.1). Catalysed by acetyl-CoA hydrolase: CDEST_09786 (87946288).
- Acetate <=> Acetyl adenylate. ATP + Acetate <=> Diphosphate + Acetyl adenylate (R00316, EC 6.2.1.1). Catalysed by acetyl-CoA synthetase: CDEST_06830 (87943333).
- Acetyl adenylate <=> Acetyl-CoA. Acetyl adenylate + CoA <=> AMP + Acetyl-CoA (R00236, EC 6.2.1.1). Catalysed by acetyl-CoA synthetase: CDEST_06830.
- Acetyl-CoA => Acetoacetyl-CoA. 2 Acetyl-CoA <=> CoA + Acetoacetyl-CoA (R00238, EC 2.3.1.9). Catalysed by acetyl-CoA C-acetyltransferase: CDEST_05257 (87941760), CDEST_12245 (87948745).
- Acetyl-CoA => (R)-2-Hydroxybutane-1,2,4-tricarboxylate. Acetyl-CoA + H2O + 2-Oxoglutarate <=> (R)-2-Hydroxybutane-1,2,4-tricarboxylate + CoA (R00271, EC 2.3.3.14). Catalysed by homocitrate synthase: CDEST_12317 (87948817).
- Acetyl-CoA => (S)-Malate. (S)-Malate + CoA <=> Acetyl-CoA + H2O + Glyoxylate (R00472, EC 2.3.3.9). Catalysed by malate synthase: CDEST_04204 (87940707), CDEST_08254 (87944757).
- (S)-Malate <=> Pyruvate. (S)-Malate + NAD+ <=> Pyruvate + CO2 + NADH + H+ (R00214, EC 1.1.1.38). Catalysed by malate dehydrogenase (oxaloacetate-decarboxylating): CDEST_11917 (87948417).
- Pyruvate => Oxaloacetate. ATP + Pyruvate + HCO3- <=> ADP + Orthophosphate + Oxaloacetate (R00344, EC 6.4.1.1). Catalysed by pyruvate carboxylase: CDEST_09607 (87946110).
- Acetyl-CoA => Malonyl-CoA. ATP + Acetyl-CoA + HCO3- <=> ADP + Orthophosphate + Malonyl-CoA (R00742, EC 6.4.1.2). Catalysed by acetyl-CoA carboxylase / biotin carboxylase 1: CDEST_01675 (87938178).
- Acetyl-CoA => alpha-Isopropylmalate. alpha-Isopropylmalate + CoA <=> Acetyl-CoA + 3-Methyl-2-oxobutanoic acid + H2O (R01213, EC 2.3.3.13). Catalysed by 2-isopropylmalate synthase: CDEST_03462 (87939965), CDEST_14224 (87950724).
- (R)-Lactate => Pyruvate. (R)-Lactate + 2 Ferricytochrome c <=> Pyruvate + 2 Ferrocytochrome c + 2 H+ (R00197, EC 1.1.2.4). Catalysed by D-lactate dehydrogenase (cytochrome): CDEST_04275 (87940778), CDEST_08200 (87944703), CDEST_12131 (87948631).
- Pyruvate => (R)-Lactate. Pyruvate + (R)-2-Hydroxyglutarate <=> (R)-Lactate + 2-Oxoglutarate (R11593, EC 1.1.99.40). Catalysed by (R)-2-hydroxyglutarate---pyruvate transhydrogenase: CDEST_01219 (87937722).
- (R)-Lactate <=> Pyruvate. (R)-Lactate + NAD+ <=> Pyruvate + NADH + H+ (R00704, EC 1.1.1.28). Catalysed by D-lactate dehydrogenase: CDEST_09381 (87945884).
- Oxaloacetate <=> Phosphoenolpyruvate. ATP + Oxaloacetate <=> ADP + Phosphoenolpyruvate + CO2 (R00341, EC 4.1.1.49). Catalysed by phosphoenolpyruvate carboxykinase (ATP): CDEST_11278 (87947778).
- Phosphoenolpyruvate => Pyruvate. Nucleoside triphosphate + Pyruvate <=> NDP + Phosphoenolpyruvate (R02320, EC 2.7.1.40). Catalysed by pyruvate kinase: CDEST_12867.
- (S)-Malate <=> Fumarate. (S)-Malate <=> Fumarate + H2O (R01082, EC 4.2.1.2). Catalysed by fumarate hydratase, class II: CDEST_08133 (87944636).
- (S)-Lactate => Pyruvate. (S)-Lactate + 2 Ferricytochrome c <=> Pyruvate + 2 Ferrocytochrome c + 2 H+ (R00196, EC 1.1.2.3). Catalysed by L-lactate dehydrogenase (cytochrome): CDEST_04927 (87941430), CDEST_05189 (87941692), CDEST_07181 (87943684), CDEST_07699 (87944202).
- Ethanol <=> Acetaldehyde. Ethanol + NADP+ <=> Acetaldehyde + NADPH + H+ (R00746, EC 1.1.1.2). Catalysed by alcohol dehydrogenase (NADP+): CDEST_01605 (87938108), CDEST_01803 (87938306), CDEST_02491 (87938994), CDEST_06245 (87942748), CDEST_08692 (87945195), CDEST_11175 (87947675).
- Acetaldehyde <=> Acetate. Acetaldehyde + NAD+ + H2O <=> Acetate + NADH + H+ (R00710, EC 1.2.1.3). Catalysed by aldehyde dehydrogenase (NAD+): CDEST_06925 (87943428), CDEST_07357 (87943860), CDEST_09415 (87945918), CDEST_13484 (87949984).
- Ethanol <=> Acetaldehyde. Ethanol + NAD+ <=> Acetaldehyde + NADH + H+ (R00754, EC 1.1.1.1). Catalysed by S-(hydroxymethyl)glutathione dehydrogenase / alcohol dehydrogenase: CDEST_13403 (87949903); alcohol dehydrogenase, propanol-preferring: CDEST_01741 (87938244), CDEST_05574 (87942077), CDEST_06144 (87942647), CDEST_06647 (87943150), CDEST_09692 (87946195), CDEST_11876 (87948376), CDEST_14533 (87951033).
- (R)-S-Lactoylglutathione => (R)-Lactate. (R)-S-Lactoylglutathione + H2O <=> Glutathione + (R)-Lactate (R01736, EC 3.1.2.6). Catalysed by hydroxyacylglutathione hydrolase: CDEST_04911 (87941414).
- Methylglyoxal => (R)-Lactate. (R)-Lactate <=> Methylglyoxal + H2O (R09796, EC 4.2.1.130). Catalysed by D-lactate dehydratase: CDEST_01652 (87938155), CDEST_11630 (87948130).
- (R)-S-Lactoylglutathione <=> Methylglyoxal. (R)-S-Lactoylglutathione <=> Glutathione + Methylglyoxal (R02530, EC 4.4.1.5). Catalysed by lactoylglutathione lyase: CDEST_08835 (87945338).

Modules complete in this genome:
- Pyruvate oxidation, pyruvate => acetyl-CoA (M00307)
